Coenzyme A biosynthesis in Formivibrio citricus

Class: Cofactor biosynthesis. Proteins placed by automatic annotation (unreviewed entries).

Sub-pathway: CoA from (R)-pantothenate
Step 1 of 5: pantothenate kinase (EC 2.7.1.33). Genes: coaX (SAMN05660284_02720, A0A1I5DPX6)
  (R)-pantothenate + ATP = (R)-4'-phosphopantothenate + ADP + H(+) [RHEA:16373]
Step 3 of 5: phosphopantothenoylcysteine decarboxylase (EC 4.1.1.36); phosphopantothenate--cysteine ligase (CTP) (EC 6.3.2.5). Genes: coaBC (SAMN05660284_02085, A0A1I5B797)
  N-[(R)-4-phosphopantothenoyl]-L-cysteine + H(+) = (R)-4'-phosphopantetheine + CO2 [RHEA:16793]
  (R)-4'-phosphopantothenate + L-cysteine + CTP = N-[(R)-4-phosphopantothenoyl]-L-cysteine + CMP + diphosphate + H(+) [RHEA:19397]
Step 4 of 5: pantetheine-phosphate adenylyltransferase (EC 2.7.7.3). Genes: coaD (SAMN05660284_00731, A0A1I4WUV8)
  (R)-4'-phosphopantetheine + ATP + H(+) = 3'-dephospho-CoA + diphosphate [RHEA:19801]
Step 5 of 5: dephospho-CoA kinase (EC 2.7.1.24). Genes: coaE (SAMN05660284_01665, A0A1I4ZP67)
  3'-dephospho-CoA + ATP = ADP + CoA + H(+) [RHEA:18245]
